Drought escape (DE) via ABA-dependent pathway

Organism: Vitis vinifera
Source: Plant Reactome R-VVN-9928995

Inferred computationally, by protein orthology, from the curated rice pathway; names of forms and residue numbers follow that pathway's proteins.

Part of: Mild drought

Steps (the source gives no order; links and order are inferred where one step's product is used by another):

(1) Expression of bZIP23 (ABA-dependent)
Outputs: Homologues of OsAREB8
Location: nucleoplasm
Where:
  Homologues of OsAREB8 = any of Vitvi03g01574, Vitvi18g00784
Followed by: step 2

(2) Expression of TOC1 (ABA-dependent)
Outputs: Vitvi17g00640
Location: nucleoplasm
Positive regulators: Homologues of OsAREB8

(3) Expression of Ehd2 (ABA-dependent)
Outputs: Vitvi07g00077
Location: nucleoplasm

(4) Expression of PhyB (ABA-dependent)
Outputs: Vitvi05g00130
Location: nucleoplasm
Negative regulators: ABA
Where:
  ABA = (+)-abscisate

Members (5): Vitvi03g01574, Vitvi05g00130, Vitvi07g00077, Vitvi17g00640, Vitvi18g00784